Organism: Ceratophyllum demersum
Source: MapMan bin assignment (PLAZA 5.0)

Genes assigned to this bin (3):
- CDE02G1247
- CDE02G4064
- CDE08G1660

MapMan bin: Chromatin organisation > post-translational histone modification > histone deacetylation > HD1 histone deacetylase family > class-II histone deacetylase
Identifier: 12.3.2.1.2
Parent bin: Chromatin organisation > post-translational histone modification > histone deacetylation > HD1 histone deacetylase family
